One subsystem of EMBL GEMs Kaistia adipata DSM 17808, a genome-scale metabolic model of Kaistia adipata DSM 17808: 3 reactions and 3 genes.
The model file names no subsystems; reactions are grouped by the subsystem or pathway that their identifiers have in BiGG, VMH, KEGG or MetaCyc, so a group may be only a fragment of its pathway.

1. FMNH2 dependent monooxygenase
   Reduced FMN + O2 + Taurine → Aminoacetaldehyde + FMN + H+ + H2O + Sulfite  (cytosol)
   Genes: WP_029076480.1

2. Sulfite reductase (NADPH2), EC 1.8.1.2
   5 H+ + 3 NADPH + Sulfite → 3 H2O + Hydrogen sulfide + 3 NADP+  (cytosol)
   Genes: WP_029074538.1 and WP_029075259.1

3. Metanesulfonate reductase  NADPH2, EC 1.8.2.2
   3 H2O + 3 NADP+ + Methanethiol ⇌ 4 H+ + Methanesulfonate + 3 NADPH  (cytosol)

Genes: WP_029076480.1, WP_029074538.1, WP_029075259.1

Subsystem: Sulfur metabolism